Ligases: forming carbon-sulfur bonds (EC 6.2) in the metabolic network rhea_CORGL of Corynebacterium glutamicum (strain ATCC 13032 / DSM 20300 / JCM 1318 / BCRC 11384 / CCUG 27702 / LMG 3730 / NBRC 12168 / NCIMB 10025 / NRRL B-2784 / 534)

- succinate--CoA ligase (ADP-forming): succinyl-CoA + ADP + phosphate <=> CoA + ATP + succinate [generic compartment 1]. Genes: sucC. EC 6.2.1.5
- succinate--CoA ligase (GDP-forming): GDP + succinyl-CoA + phosphate <=> GTP + CoA + succinate [generic compartment 1]. Genes: sucC. EC 6.2.1.4
